KBase model GCF_001262075.1: Reactions with no subsystem (part 2 of 2)
Organism: Ottowia sp. oral taxon 894
206 reactions and 164 genes.

- -> DNA replication in the cytosol. DNA replication, encoded by ADJ79_RS12140 and ADJ79_RS04065 and ADJ79_RS04575 and ADJ79_RS04055 and ADJ79_RS02980 and ADJ79_RS12460 and ADJ79_RS01170 and ADJ79_RS04050 and ADJ79_RS11845 and ADJ79_RS04600 and ADJ79_RS07640 and ADJ79_RS09100 and ADJ79_RS07675 and ADJ79_RS12660 and ADJ79_RS04965 and ADJ79_RS05330 and ADJ79_RS11380 and ADJ79_RS03910.
- Isopentenyldiphosphate + all-trans-Heptaprenyl diphosphate -> PPi + H+ + Farnesylfarnesylgeraniol in the cytosol. rxn12008 (EC 2.5.1.-), encoded by ADJ79_RS09935.
- H2O + gly-asp-L <-> Glycine + L-Aspartate in the cytosol. aminopeptidase (EC 3.4.13.18), encoded by ADJ79_RS10170 or ADJ79_RS12740 or ADJ79_RS00780.
- H2O + Gly-Phe <-> Glycine + L-Phenylalanine in the cytosol. Gly-Phe aminopeptidase (EC 3.4.11.2), encoded by ADJ79_RS10170 or ADJ79_RS12740 or ADJ79_RS00780.
- H2O + L-alanylglycine <-> Glycine + L-Alanine in the cytosol. aminopeptidase (EC 3.4.13.18), encoded by ADJ79_RS10170 or ADJ79_RS12740 or ADJ79_RS00780.
- H2O + Gly-Tyr <-> Glycine + L-Tyrosine in the cytosol. Gly-Try aminopeptidase (EC 3.4.11.2), encoded by ADJ79_RS10170 or ADJ79_RS12740 or ADJ79_RS00780.
- H2O + Gly-Gln <-> Glycine + L-Glutamine in the cytosol. aminopeptidase (EC 3.4.13.18), encoded by ADJ79_RS10170 or ADJ79_RS12740 or ADJ79_RS00780.
- H2O + Gly-Cys <-> Glycine + L-Cysteine in the cytosol. Gly-Cys aminopeptidase (EC 3.4.11.2), encoded by ADJ79_RS10170 or ADJ79_RS12740 or ADJ79_RS00780.
- H2O + gly-glu-L <-> L-Glutamate + Glycine in the cytosol. methionyl aminopeptidase, encoded by ADJ79_RS10170 or ADJ79_RS12740 or ADJ79_RS00780.
- ATP + L-Glutamate + 10-Formyltetrahydrofolate -> ADP + Phosphate + H+ + 10-Formyl-THF-L-glutamate in the cytosol. 10-Formyltetrahydrofolate:L-glutamate ligase (ADP-forming) (EC 6.3.2.12, 6.3.2.17), encoded by ADJ79_RS06355.
- H2O + ala-L-glu-L <-> L-Glutamate + L-Alanine in the cytosol. methionyl aminopeptidase, encoded by ADJ79_RS10170 or ADJ79_RS12740 or ADJ79_RS00780.
- 2-Oxoglutarate + 4-Hydroxy-L-glutamate <-> L-Glutamate + 4-Hydroxy-2-oxoglutarate in the cytosol. 4-Hydroxy-L-glutamate:2-oxoglutarate aminotransferase (EC 2.6.1.23), encoded by ADJ79_RS10300 and ADJ79_RS11030 and ADJ79_RS00440 and ADJ79_RS08480 and ADJ79_RS03860.
- L-Glutamate + H+ + L-3-Cyanoalanine -> H2O + CO2 + gamma-Glutamyl-3-aminopropiononitrile in the cytosol. gamma-glutamyltranspeptidase family protein (EC 2.3.2.2), encoded by ADJ79_RS11310.
- H2O + ala-L-Thr-L <-> L-Alanine + L-Threonine in the cytosol. methionyl aminopeptidase, encoded by ADJ79_RS10170 or ADJ79_RS12740 or ADJ79_RS00780.
- H2O + Ala-Gln <-> L-Alanine + L-Glutamine in the cytosol. aminopeptidase (EC 3.4.13.18), encoded by ADJ79_RS10170 or ADJ79_RS12740 or ADJ79_RS00780.
- H2O + ala-L-asp-L <-> L-Alanine + L-Aspartate in the cytosol. aminopeptidase (EC 3.4.13.18), encoded by ADJ79_RS10170 or ADJ79_RS12740 or ADJ79_RS00780.
- H2O + Ala-His <-> L-Alanine + L-Histidine in the cytosol. aminopeptidase (EC 3.4.13.18), encoded by ADJ79_RS10170 or ADJ79_RS12740 or ADJ79_RS00780.
- H2O + H+ + met-L-ala-L <-> L-Alanine + L-Methionine in the cytosol. methionyl aminopeptidase, encoded by ADJ79_RS10170 or ADJ79_RS12740 or ADJ79_RS00780.
- H2O + Gly-Met <-> Glycine + L-Methionine in the cytosol. aminopeptidase (EC 3.4.13.18), encoded by ADJ79_RS10170 or ADJ79_RS12740 or ADJ79_RS00780.
- H2O + Gly-Leu <-> Glycine + L-Leucine in the cytosol. Gly-Leu aminopeptidase (EC 3.4.11.2), encoded by ADJ79_RS10170 or ADJ79_RS12740 or ADJ79_RS00780.
- H2O + gly-asn-L <-> Glycine + L-Asparagine in the cytosol. methionyl aminopeptidase, encoded by ADJ79_RS10170 or ADJ79_RS12740 or ADJ79_RS00780.
- S-Adenosyl-homocysteine + H+ + 5-Methyltetrahydropteroyltri-L-glutamate <-> S-Adenosyl-L-methionine + Tetrahydropteroyltri-L-glutamate in the cytosol. Methyltransferase (EC 2.1.1.-), encoded by ADJ79_RS03920 and ADJ79_RS03925.
- S-Adenosyl-L-methionine + Putrescine -> CO2 + 5-Methylthioadenosine + Spermidine in the cytosol. Spermidine synthase, no gene assigned.
- H+ + 5-Methylthioadenosine + L-Homoserine -> H2O + S-Adenosyl-L-methionine in the cytosol. S-Adenosyl-L-methionine hydrolase (EC 3.3.1.2), no gene assigned.
- NAD + TTP <-> NADP + H+ + dTDP in the cytosol. NAD kinase (dTTP) (EC 2.7.1.23), encoded by ADJ79_RS02620.
- 24 UDP-N-acetylglucosamine + Palmitoyllipoteichoic acid (n=24), linked, unsubstituted <-> 24 UDP + Palmitoyllipoteichoic acid (n=24), linked, N-acetyl-D-glucosamine in the cytosol. palmitoyl-lipoteichoic acid synthesis (n=24), linked, N-acetylglucosamine substituted (EC 2.7.8.-), encoded by ADJ79_RS07360.
- H2O + gly-pro-L -> Glycine + L-Proline in the cytosol. methionyl aminopeptidase, encoded by ADJ79_RS10170 or ADJ79_RS12740 or ADJ79_RS00780.
- O2 + 2 2-Methylbutyryl-CoA -> 2 H2O + 2 Tiglyl-CoA in the cytosol. (S)-2-methylbutanoyl-CoA:oxygen 2,3-oxidoreductase (EC 1.3.99.2), encoded by ADJ79_RS07990.
- ATP + CoA + fa4 -> PPi + AMP + fa4coa in the cytosol. FACOAL150(anteiso) (EC 6.2.1.3), encoded by ADJ79_RS04910.
- ATP + 1,2-Diisopentadecanoyl-sn-glycerol <-> ADP + 1,2-diisopentadecanoyl-sn-glycerol 3-phosphate in the cytosol. isopentadecanoyl-Diacylglycerol kinase (EC 2.7.1.107), encoded by ADJ79_RS05925.
- CTP + 1,2-diisopentadecanoyl-sn-glycerol 3-phosphate <-> PPi + H+ + CDP-1,2-diisopentadecanoylglycerol in the cytosol. isopentadecanoyl-phosphatidate cytidylyltransferase (EC 2.7.7.41), encoded by ADJ79_RS01620.
- Glycerol-3-phosphate + CDP-1,2-diisopentadecanoylglycerol <-> CMP + Diisopentadecanoylphosphatidylglycerophosphate in the cytosol. isopentadecanoyl-CDPdiacylglycerol:sn-glycerol-3-phosphate 3-phosphatidyltransferase (EC 2.7.8.5), encoded by ADJ79_RS03045.
- H2O + Diisopentadecanoylphosphatidylglycerophosphate -> Phosphate + H+ + Diisopentadecanoylphosphatidylglycerol in the cytosol. isopentadecanoyl-Phosphatidylglycerophosphate phosphohydrolase (EC 3.1.3.27), encoded by ADJ79_RS07320.
- L-Serine + CDP-1,2-diisopentadecanoylglycerol -> CMP + 2 H+ + Diisopentadecanoylphosphatidylserine in the cytosol. isopentadecanoyl-CDPdiacylglycerol-serine O-phosphatidyltransferase (EC 2.7.8.8), encoded by ADJ79_RS01145.
- 24 UDP-N-acetylglucosamine + Anteisopentadecanoyllipoteichoic acid (n=24), linked, unsubstituted <-> 24 UDP + Anteisopentadecanoyllipoteichoic acid (n=24), linked, N-acetyl-D-glucosamine in the cytosol. anteisopentadecanoyl-lipoteichoic acid synthesis (n=24), linked, N-acetylglucosamine substituted (EC 2.7.8.-), encoded by ADJ79_RS07360.
- ATP + H2CO3 + AIR -> ADP + Phosphate + H+ + 5'-Phosphoribosyl-4-carboxy-5-aminoimidazole in the cytosol. NCAIR synthetase and NCAIR mutase, encoded by ADJ79_RS06895 and ADJ79_RS07365.
- NADH + H+ + 14-methyl-trans-pentadec-2-enoyl-ACP -> NAD + 14-methyl-pentadecanoyl-ACP in the cytosol. 14-methyl-trans-pentadec-2-enoyl-ACP:NAD+ oxidoreductase (A-specific) (EC 1.3.1.0), encoded by ADJ79_RS09375.
- H2O + AIR <-> 0.5 O2 + Phosphate + H+ + Glycolaldehyde + Toxopyrimidine in the cytosol. 4-amino-5-hydroxymethyl-2-methylpyrimidine synthetase, encoded by ADJ79_RS11170.
- NH3 + H2O2 + Glycolaldehyde -> H2O + O2 + Aminoethanol in the cytosol. Ethanolamine:oxygen oxidoreductase (deaminating) (EC 1.4.3.8), no gene assigned.
- Acetyl-CoA + Carboxybiotin-carboxyl-carrier protein -> Malonyl-CoA + Holo-[carboxylase] in the cytosol. Acetyl-CoA:carbon-dioxide ligase (ADP-forming) (EC 6.4.1.2), encoded by ADJ79_RS01715 and ADJ79_RS01865.
- NADH + H+ + 10-methyl-trans-undec-2-enoyl-ACP -> NAD + 10-methyl-undecanoyl-ACP in the cytosol. 10-methyl-trans-undec-2-enoyl-ACP:NAD+ oxidoreductase (A-specific) (EC 1.3.1.0), encoded by ADJ79_RS09375.
- Malonyl-acyl-carrierprotein- + 10-methyl-undecanoyl-ACP -> CO2 + ACP + 12-methyl-3-oxo-tridecanoyl-ACP in the cytosol. 10-methyl-undecanoyl-ACP:malonyl-[acyl-carrier-protein] C-acyltransferase (decarboxylating) (EC 2.3.1.0), encoded by ADJ79_RS08360 and ADJ79_RS05055.
- NADPH + H+ + 12-methyl-3-oxo-tridecanoyl-ACP <-> NADP + 12-methyl-3-hydroxy-tridecanoyl-ACP in the cytosol. 12-methyl-3-oxo-tridecanoyl-ACP:NADP+ oxidoreductase (EC 1.1.1.0), encoded by ADJ79_RS07540 and ADJ79_RS05065 and ADJ79_RS02990 and ADJ79_RS01815.
- NADH + H+ + 6-methyl-trans-hept-2-enoyl-ACP -> NAD + 6-methyl-heptanoyl-ACP in the cytosol. 6-methyl-trans-hept-2-enoyl-ACP:NAD+ oxidoreductase (A-specific) (EC 1.3.1.0), encoded by ADJ79_RS09375.
- Malonyl-acyl-carrierprotein- + 6-methyl-heptanoyl-ACP -> CO2 + ACP + 8-methyl-3-oxo-nonanoyl-ACP in the cytosol. 6-methyl-heptanoyl-ACP:malonyl-[acyl-carrier-protein] C-acyltransferase (decarboxylating) (EC 2.3.1.0), encoded by ADJ79_RS08360 and ADJ79_RS05055.
- NADPH + H+ + 8-methyl-3-oxo-nonanoyl-ACP <-> NADP + 8-methyl-3-hydroxy-nonanoyl-ACP in the cytosol. 8-methyl-3-oxo-nonanoyl-ACP:NADP+ oxidoreductase (EC 1.1.1.0), encoded by ADJ79_RS07540 and ADJ79_RS05065 and ADJ79_RS02990 and ADJ79_RS01815.
- H+ + dATP + GMP <-> GDP + dADP in the cytosol. guanylate kinase (GMP:dATP), encoded by ADJ79_RS11990.
- -> RNA transcription in the cytosol. RNA transcription, encoded by ADJ79_RS05960 and ADJ79_RS03265 and ADJ79_RS04040 and ADJ79_RS09615 and ADJ79_RS00465 and ADJ79_RS08625 and ADJ79_RS07460 and ADJ79_RS05955.
- O2 + 4 H+ + 4 Cytochrome c2+ <-> 2 H2O + 4 Cytochrome c3+ in the cytosol. Ferrocytochrome-c:oxygen oxidoreductase (EC 1.7.2.1, 1.9.3.1), encoded by ADJ79_RS03215 or ADJ79_RS11935 or ADJ79_RS11930 or ADJ79_RS11925 or ADJ79_RS11920.
- H2O + Ala-Leu -> L-Alanine + L-Leucine in the cytosol. aminopeptidase (EC 3.4.13.18), encoded by ADJ79_RS10170 or ADJ79_RS12740 or ADJ79_RS00780.
- ATP + CoA + fa12 -> PPi + AMP + fa12coa in the cytosol. FACOAL170(anteiso) (EC 6.2.1.3), encoded by ADJ79_RS04910.
- -> Protein biosynthesis in the cytosol. Protein biosynthesis, encoded by ADJ79_RS05215 and ADJ79_RS05975 and ADJ79_RS01645 and ADJ79_RS08305 and ADJ79_RS04080 and ADJ79_RS12095 and ADJ79_RS05515 and ADJ79_RS07445 and ADJ79_RS10205 and ADJ79_RS10375 and ADJ79_RS07455 and ADJ79_RS10370 and ADJ79_RS10190 and ADJ79_RS04690 and ADJ79_RS04045 and ADJ79_RS07430 and ADJ79_RS02355 and ADJ79_RS01345 and ADJ79_RS08300 and ADJ79_RS05530 and ADJ79_RS07420 and ADJ79_RS06145 and ADJ79_RS05970 and ADJ79_RS06380 and ADJ79_RS06585 and ADJ79_RS01340 and ADJ79_RS03080 and ADJ79_RS06595 and ADJ79_RS07405 and ADJ79_RS09605 and ADJ79_RS03690 and ADJ79_RS09480 and ADJ79_RS06410 and ADJ79_RS05535 and ADJ79_RS05550 and ADJ79_RS06590 and ADJ79_RS05555 and ADJ79_RS07400 and ADJ79_RS05560 and ADJ79_RS06880 and ADJ79_RS08645 and ADJ79_RS07425 and ADJ79_RS05545 and ADJ79_RS07435 and ADJ79_RS10380 and ADJ79_RS06065 and ADJ79_RS07415 and ADJ79_RS06885 and ADJ79_RS07980 and ADJ79_RS07615 and ADJ79_RS07410 and ADJ79_RS00895 and ADJ79_RS10120 and ADJ79_RS08935 and ADJ79_RS05580 and ADJ79_RS00040 and ADJ79_RS05620 and ADJ79_RS07465 and ADJ79_RS11095 and ADJ79_RS10390 and ADJ79_RS07450 and ADJ79_RS05520 and ADJ79_RS05965 and ADJ79_RS02285 and ADJ79_RS08930 and ADJ79_RS05525 and ADJ79_RS05575 and ADJ79_RS10360 and ADJ79_RS08390 and ADJ79_RS12690 and ADJ79_RS10200 and ADJ79_RS08280.
- ATP + 1,2-Diisohexadecanoyl-sn-glycerol <-> ADP + 1,2-diisohexadecanoyl-sn-glycerol 3-phosphate in the cytosol. isohexadecanoyl-Diacylglycerol kinase (EC 2.7.1.107), encoded by ADJ79_RS05925.
- CTP + 1,2-diisohexadecanoyl-sn-glycerol 3-phosphate <-> PPi + H+ + CDP-1,2-diisohexadecanoylglycerol in the cytosol. isohexadecanoyl-phosphatidate cytidylyltransferase (EC 2.7.7.41), encoded by ADJ79_RS01620.
- L-Serine + CDP-1,2-diisohexadecanoylglycerol -> CMP + 2 H+ + Diisohexadecanoylphosphatidylserine in the cytosol. isohexadecanoyl-CDPdiacylglycerol-serine O-phosphatidyltransferase (EC 2.7.8.8), encoded by ADJ79_RS01145.
- Glycerol-3-phosphate + CDP-1,2-diisohexadecanoylglycerol <-> CMP + Diisohexadecanoylphosphatidylglycerophosphate in the cytosol. isohexadecanoyl-CDPdiacylglycerol:sn-glycerol-3-phosphate 3-phosphatidyltransferase (EC 2.7.8.5), encoded by ADJ79_RS03045.
- H2O + Diisohexadecanoylphosphatidylglycerophosphate -> Phosphate + H+ + Diisohexadecanoylphosphatidylglycerol in the cytosol. isohexadecanoyl-Phosphatidylglycerophosphate phosphohydrolase (EC 3.1.3.27), encoded by ADJ79_RS07320.
- ALCTT <-> 2-Oxo-3-hydroxyisovalerate in the cytosol. 2-Acetolactate methylmutase (EC 5.4.99.3), encoded by ADJ79_RS07345.
- hexadecanoyl-acp + Malonyl-acyl-carrierprotein- -> CO2 + ACP + 3-Oxooctodecanoyl-ACP in the cytosol. 3-Oxooctodecanoyl-ACP:malonyl-[acyl-carrier-protein] C-acyltransferase (decarboxylating) (EC 2.3.1.0), encoded by ADJ79_RS08360 and ADJ79_RS05055.
- NADPH + H+ + 3-Oxooctodecanoyl-ACP <-> NADP + 3-Hydroxyoctodecanoyl-ACP in the cytosol. 3-Hydroxyoctodecanoyl-ACP:NADP+ oxidoreductase (EC 1.1.1.0), encoded by ADJ79_RS07540 and ADJ79_RS05065 and ADJ79_RS02990 and ADJ79_RS01815.
- 24 UDP-N-acetylglucosamine + Isopentadecanoyllipoteichoic acid (n=24), linked, unsubstituted <-> 24 UDP + Isopentadecanoyllipoteichoic acid (n=24), linked, N-acetyl-D-glucosamine in the cytosol. isopentadecanoyl-lipoteichoic acid synthesis (n=24), linked, N-acetylglucosamine substituted (EC 2.7.8.-), encoded by ADJ79_RS07360.
- H2O + 5-Hydroxyisourate -> CO2 + H+ + (R)-Allantoin in the cytosol. rxn04132, no gene assigned.
- ATP + 1,2-Dianteisopentadecanoyl-sn-glycerol <-> ADP + 1,2-dianteisopentadecanoyl-sn-glycerol 3-phosphate in the cytosol. anteisopentadecanoyl-Diacylglycerol kinase (EC 2.7.1.107), encoded by ADJ79_RS05925.
- CTP + 1,2-dianteisopentadecanoyl-sn-glycerol 3-phosphate <-> PPi + H+ + CDP-1,2-dianteisopentadecanoylglycerol in the cytosol. anteisopentadecanoyl-phosphatidate cytidylyltransferase (EC 2.7.7.41), encoded by ADJ79_RS01620.
- L-Serine + CDP-1,2-dianteisopentadecanoylglycerol -> CMP + 2 H+ + Dianteisopentadecanoylphosphatidylserine in the cytosol. anteisopentadecanoyl-CDPdiacylglycerol-serine O-phosphatidyltransferase (EC 2.7.8.8), encoded by ADJ79_RS01145.
- Glycerol-3-phosphate + CDP-1,2-dianteisopentadecanoylglycerol <-> CMP + Dianteisopentadecanoylphosphatidylglycerophosphate in the cytosol. anteisopentadecanoyl-CDPdiacylglycerol:sn-glycerol-3-phosphate 3-phosphatidyltransferase (EC 2.7.8.5), encoded by ADJ79_RS03045.
- H2O + Dianteisopentadecanoylphosphatidylglycerophosphate -> Phosphate + H+ + Dianteisopentadecanoylphosphatidylglycerol in the cytosol. anteisopentadecanoyl-Phosphatidylglycerophosphate phosphohydrolase (EC 3.1.3.27), encoded by ADJ79_RS07320.
- 24 UDP-N-acetylglucosamine + Isoheptadecanoyllipoteichoic acid (n=24), linked, unsubstituted <-> 24 UDP + Isoheptadecanoyllipoteichoic acid (n=24), linked, N-acetyl-D-glucosamine in the cytosol. isoheptadecanoyl-lipoteichoic acid synthesis (n=24), linked, N-acetylglucosamine substituted (EC 2.7.8.-), encoded by ADJ79_RS07360.
- ATP + CoA + fa1 -> PPi + AMP + fa1coa in the cytosol. FACOAL140(ISO) (EC 6.2.1.3), encoded by ADJ79_RS04910.
- NADH + H+ + 4-methyl-trans-pent-2-enoyl-ACP -> NAD + 4-methyl-pentanoyl-ACP in the cytosol. 4-methyl-trans-pent-2-enoyl-ACP:NAD+ oxidoreductase (A-specific) (EC 1.3.1.0), encoded by ADJ79_RS09375.
- Malonyl-acyl-carrierprotein- + 4-methyl-pentanoyl-ACP -> CO2 + ACP + 6-methyl-3-oxo-heptanoyl-ACP in the cytosol. 4-methyl-pentanoyl-ACP:malonyl-[acyl-carrier-protein] C-acyltransferase (decarboxylating) (EC 2.3.1.0), encoded by ADJ79_RS08360 and ADJ79_RS05055.
- NADPH + H+ + 6-methyl-3-oxo-heptanoyl-ACP <-> NADP + 6-methyl-3-hydroxy-heptanoyl-ACP in the cytosol. 6-methyl-3-oxo-heptanoyl-ACP:NADP+ oxidoreductase (EC 1.1.1.0), encoded by ADJ79_RS07540 and ADJ79_RS05065 and ADJ79_RS02990 and ADJ79_RS01815.
- NADH + H+ + 12-methyl-trans-tridec-2-enoyl-ACP -> NAD + 12-methyl-tridecanoyl-ACP in the cytosol. 12-methyl-trans-tridec-2-enoyl-ACP:NAD+ oxidoreductase (A-specific) (EC 1.3.1.0), encoded by ADJ79_RS09375.
- Malonyl-acyl-carrierprotein- + 12-methyl-tridecanoyl-ACP -> CO2 + ACP + 14-methyl-3-oxo-pentadecanoyl-ACP in the cytosol. 12-methyl-tridecanoyl-ACP:malonyl-[acyl-carrier-protein] C-acyltransferase (decarboxylating) (EC 2.3.1.0), encoded by ADJ79_RS08360 and ADJ79_RS05055.
- NADPH + H+ + 14-methyl-3-oxo-pentadecanoyl-ACP <-> NADP + 14-methyl-3-hydroxy-pentadecanoyl-ACP in the cytosol. 14-methyl-3-oxo-pentadecanoyl-ACP:NADP+ oxidoreductase (EC 1.1.1.0), encoded by ADJ79_RS07540 and ADJ79_RS05065 and ADJ79_RS02990 and ADJ79_RS01815.
- H2O + Glycerone-phosphate -> Phosphate + Glycerone in the cytosol. Glycerone phosphate phosphohydrolase (alkaline optimum) (EC 3.1.3.1, 3.1.3.2), encoded by ADJ79_RS12195 and ADJ79_RS12180 and ADJ79_RS12205 and ADJ79_RS00295 and ADJ79_RS12200 and ADJ79_RS00310.
- H+ + Glycerol-3-phosphate + Palmitoyl-CoA -> CoA + 1-hexadecanoyl-sn-glycerol 3-phosphate in the cytosol. glycerol-3-phosphate: acyl-coa acyltransferase (16:0) (EC 2.3.1.15), encoded by ADJ79_RS08365 and ADJ79_RS10440.
- ATP + CoA + fa11 -> PPi + AMP + fa11coa in the cytosol. FACOAL170(ISO) (EC 6.2.1.3), encoded by ADJ79_RS04910.
- D-glucose-6-phosphate <-> D-fructose-6-phosphate in the cytosol. D-glucose-6-phosphate aldose-ketose-isomerase (EC 5.3.1.9), encoded by ADJ79_RS11330.
- 24 UDP-N-acetylglucosamine + Stearoyllipoteichoic acid (n=24), linked, unsubstituted <-> 24 UDP + Stearoyllipoteichoic acid (n=24), linked, N-acetyl-D-glucosamine in the cytosol. stearoyl-lipoteichoic acid synthesis (n=24), linked, N-acetylglucosamine substituted (EC 2.7.8.-), encoded by ADJ79_RS07360.
- ATP + CoA + fa3 -> PPi + AMP + fa3coa in the cytosol. FACOAL150(ISO) (EC 6.2.1.3), encoded by ADJ79_RS04910.
- NAD + Dihydrolipoamide <-> NADH + H+ + Lipoamide in the cytosol. Dihydrolipoamide:NAD+ oxidoreductase (EC 1.8.1.4), encoded by ADJ79_RS10050 or ADJ79_RS01700 or ADJ79_RS06975.
- 24 UDP-N-acetylglucosamine + Isohexadecanoyllipoteichoic acid (n=24), linked, unsubstituted <-> 24 UDP + Isohexadecanoyllipoteichoic acid (n=24), linked, N-acetyl-D-glucosamine in the cytosol. isohexadecanoyl-lipoteichoic acid synthesis (n=24), linked, N-acetylglucosamine substituted (EC 2.7.8.-), encoded by ADJ79_RS07360.
- NADH + H+ + 8-methyl-trans-non-2-enoyl-ACP -> NAD + 8-methyl-nonanoyl-ACP in the cytosol. 8-methyl-trans-non-2-enoyl-ACP:NAD+ oxidoreductase (A-specific) (EC 1.3.1.0), encoded by ADJ79_RS09375.
- Malonyl-acyl-carrierprotein- + 8-methyl-nonanoyl-ACP -> CO2 + ACP + 10-methyl-3-oxo-undecanoyl-ACP in the cytosol. 8-methyl-nonanoyl-ACP:malonyl-[acyl-carrier-protein] C-acyltransferase (decarboxylating) (EC 2.3.1.0), encoded by ADJ79_RS08360 and ADJ79_RS05055.
- NADPH + H+ + 10-methyl-3-oxo-undecanoyl-ACP <-> NADP + 10-methyl-3-hydroxy-undecanoyl-ACP in the cytosol. 10-methyl-3-oxo-undecanoyl-ACP:NADP+ oxidoreductase (EC 1.1.1.0), encoded by ADJ79_RS07540 and ADJ79_RS05065 and ADJ79_RS02990 and ADJ79_RS01815.
- H2O + 5-Hydroxyisourate -> CO2 + H+ + Allantoin in the cytosol. rxn04133, no gene assigned.
- NADH + H+ + Nitrous oxide -> H2O + NAD + N2 in the cytosol. Nitrogen:(NAD) oxidoreductase (N2O-forming) (EC 1.7.99.6), encoded by ADJ79_RS09260.
- 24 UDP-N-acetylglucosamine + Myristoyllipoteichoic acid (n=24), linked, unsubstituted <-> 24 UDP + Myristoyllipoteichoic acid (n=24), linked, N-acetyl-D-glucosamine in the cytosol. myristoyl-lipoteichoic acid synthesis (n=24), linked, N-acetylglucosamine substituted (EC 2.7.8.-), encoded by ADJ79_RS07360.
- NADP + Protein dithiol <-> NADPH + H+ + Protein disulfide in the cytosol. protein-dithiol:NADP+ oxidoreductase (EC 1.8.1.8), encoded by ADJ79_RS04485.
- H2O + Cystathionine -> NH3 + Pyruvate + Homocysteine in the cytosol. Cystathionine L-homocysteine-lyase (deaminating) (EC 4.4.1.8), encoded by ADJ79_RS09425.
- TPP + ALCTT <-> Pyruvate + 2-Hydroxyethyl-ThPP in the cytosol. 2-Acetolactate pyruvate-lyase (carboxylating) (EC 2.2.1.6), encoded by ADJ79_RS07330 and ADJ79_RS07335.
- 2-Oxobutyrate + 2-Hydroxyethyl-ThPP <-> TPP + 2-Aceto-2-hydroxybutanoate in the cytosol. (S)-2-Aceto-2-hydroxybutanoate pyruvate-lyase (carboxylating) (EC 2.2.1.6), encoded by ADJ79_RS07330 and ADJ79_RS07335.
- NADH + H+ + trans-Octodec-2-enoyl-ACP -> NAD + Octodecanoyl-ACP in the cytosol. trans-Octodec-2-enoyl-ACP:NAD+ oxidoreductase (A-specific) (EC 1.3.1.0), encoded by ADJ79_RS09375.
- O2 + 2 Isobutyryl-CoA -> 2 H2O + 2 Methacrylyl-CoA in the cytosol. 2-Methylpropanoyl-CoA:oxygen 2,3-oxidoreductase (EC 1.3.99.2), encoded by ADJ79_RS07990.
- ATP + 1,2-Diisotetradecanoyl-sn-glycerol <-> ADP + 1,2-diisotetradecanoyl-sn-glycerol 3-phosphate in the cytosol. isotetradecanoyl-Diacylglycerol kinase (EC 2.7.1.107), encoded by ADJ79_RS05925.
- CTP + 1,2-diisotetradecanoyl-sn-glycerol 3-phosphate <-> PPi + H+ + CDP-1,2-diisotetradecanoylglycerol in the cytosol. isotetradecanoyl-phosphatidate cytidylyltransferase (EC 2.7.7.41), encoded by ADJ79_RS01620.
- L-Serine + CDP-1,2-diisotetradecanoylglycerol -> CMP + 2 H+ + Diisotetradecanoylphosphatidylserine in the cytosol. isotetradecanoyl-CDPdiacylglycerol-serine O-phosphatidyltransferase (EC 2.7.8.8), encoded by ADJ79_RS01145.
- Glycerol-3-phosphate + CDP-1,2-diisotetradecanoylglycerol <-> CMP + Diisotetradecanoylphosphatidylglycerophosphate in the cytosol. isotetradecanoyl-CDPdiacylglycerol:sn-glycerol-3-phosphate 3-phosphatidyltransferase (EC 2.7.8.5), encoded by ADJ79_RS03045.
- H2O + Diisotetradecanoylphosphatidylglycerophosphate -> Phosphate + H+ + Diisotetradecanoylphosphatidylglycerol in the cytosol. isotetradecanoyl-Phosphatidylglycerophosphate phosphohydrolase (EC 3.1.3.27), encoded by ADJ79_RS07320.
- 24 UDP-N-acetylglucosamine + Isotetradecanoyllipoteichoic acid (n=24), linked, unsubstituted <-> 24 UDP + Isotetradecanoyllipoteichoic acid (n=24), linked, N-acetyl-D-glucosamine in the cytosol. isotetradecanoyl-lipoteichoic acid synthesis (n=24), linked, N-acetylglucosamine substituted (EC 2.7.8.-), encoded by ADJ79_RS07360.
- H2O + Adenosine 3-5-bisphosphate -> Phosphate + AMP in the cytosol. Adenosine 3',5'-bisphosphate 3'-phosphohydrolase (EC 3.1.3.7), no gene assigned.
- 2-Oxoglutarate + H+ + Isochorismate -> CO2 + Pyruvate + SHCHC in the cytosol. menaquinone biosynthesis protein-related (EC 2.5.1.64, 4.1.1.71, 4.1.3.-), no gene assigned.
- H+ + ALCTT -> CO2 + ACTN in the cytosol. 2-Acetolactate carboxy-lyase (EC 4.1.1.5), no gene assigned.
- O2 + 2-Octaprenyl-6-methoxyphenol -> H2O + 2-Octaprenyl-6-methoxy-1,4-benzoquinone in the cytosol. 2-octaprenyl-6-methoxyphenol hydroxylase, no gene assigned.
- NAD + 4-Hydroxy-benzylalcohol -> NADH + H+ + p-Hydroxybenzaldehyde in the cytosol. 4-hydroxy-benzyl-alcohol dehydrogenase, no gene assigned.
- H2O + trdox + Peptide-L-methionine <-> trdrd + Peptide-L-methionine (R)-S-oxide in the cytosol. peptide-methionine:thioredoxin-disulfide S-oxidoreductase (EC 1.8.4.12), encoded by ADJ79_RS11900.
- H2O2 + trdrd -> 2 H2O + trdox in the cytosol. hydrogen peroxide reductase (thioredoxin) (EC 1.11.1.-), encoded by ADJ79_RS07970.